# DNA damage response > DNA repair polymerase activities > DNA polymerase zeta heterodimer > catalytic subunit REV3

Organism: Brassica oleracea
Source: MapMan bin assignment (PLAZA 5.0)

Genes assigned to this bin (1):
- BolC6t38955H

Identifier: 14.2.6.1
Parent bin: DNA damage response > DNA repair polymerase activities > DNA polymerase zeta heterodimer
